Lipid IV(A) biosynthesis in Marinicauda salina

Class: Glycolipid biosynthesis. Proteins placed by automatic annotation (unreviewed entries).

Sub-pathway: lipid IV(A) from (3R)-3-hydroxytetradecanoyl-[acyl-carrier-protein] and UDP-N-acetyl-alpha-D-glucosamine
Step 2 of 6: UDP-3-O-acyl-N-acetylglucosamine deacetylase (EC 3.5.1.108). Genes: lpxC (DDZ18_08630, A0A2U2BUN3)
  a UDP-3-O-[(3R)-3-hydroxyacyl]-N-acetyl-alpha-D-glucosamine + H2O = a UDP-3-O-[(3R)-3-hydroxyacyl]-alpha-D-glucosamine + acetate [RHEA:67816]
Step 6 of 6: tetraacyldisaccharide 4'-kinase (EC 2.7.1.130). Genes: lpxK (DDZ18_08530, A0A2U2BUQ8)
  a lipid A disaccharide + ATP = a lipid IVA + ADP + H(+) [RHEA:67840]
